# RNA biosynthesis > DNA-dependent RNA polymerase (Pol) complexes > Pol I-V shared regulatory components > subunit 7

Organism: Tarenaya hassleriana
Source: MapMan bin assignment (PLAZA 5.0)

Genes assigned to this bin (4):
- THA.LOC104808579
- THA.LOC104799424
- THA.LOC104810752
- THA.LOC104808593

Identifier: 15.1.6.5
Parent bin: RNA biosynthesis > DNA-dependent RNA polymerase (Pol) complexes > Pol I-V shared regulatory components
